# Streptomycin biosynthesis - Phocoenobacter atlanticus
KEGG pathway patl00521
Organism: Phocoenobacter atlanticus (Prokaryotes > Bacteria > other Gammaproteobacteria > Phocoenobacter)
Projected from a reference pathway through KEGG orthologs, so not all of it need apply to this organism.
Class: Metabolism > Biosynthesis of other secondary metabolites

Streptomycin is an aminocyclitol-aminoglycoside antibiotic produced by Streptomyces griseus. Streptomycin consists of aminocyclitol (streptidine), 6-deoxyhexose (streptose), and N-methyl-L-glucosamine moieties, which are formed by independent biosynthetic pathways. All of the moieties are derived from D-glucose. The streptidine moiety is synthesized via myo-inositol, which is then oxidized at C-1 and transaminated to give scyllo-inosamine. After phosphorylation, the compound is transamidinated by arginine. The same procedure is repeated at the C-3 position. The streptose moiety is made from D-glucose via a dTDP-glucose pathway. The exact biosynthetic route for the N-methyl-L-glucosamine moiety is unknown, though the biosynthetic gene cluster have been proposed.

Reactions
* dTDP-glucose => dTDP-4-oxo-6-deoxy-D-glucose. dTDP-glucose <=> dTDP-4-oxo-6-deoxy-D-glucose + H2O (R06513, EC 4.2.1.46). Catalysed by dTDP-glucose 4,6-dehydratase: rfbB (KGI96_01010).
* 1D-myo-Inositol 3-phosphate => myo-Inositol. 1D-myo-Inositol 3-phosphate + H2O <=> myo-Inositol + Orthophosphate (R01187, EC 3.1.3.25). Catalysed by myo-inositol-1(or 4)-monophosphatase: suhB (KGI96_09350).
* myo-Inositol => 2,4,6/3,5-Pentahydroxycyclohexanone. myo-Inositol + NAD+ <=> 2,4,6/3,5-Pentahydroxycyclohexanone + NADH + H+ (R01183, EC 1.1.1.18). Catalysed by myo-inositol 2-dehydrogenase / D-chiro-inositol 1-dehydrogenase: iolG (KGI96_00615).
